A KEGG organism pathway
Organism: Vibrio pomeroyi YSX02
Derived from the reference map by orthology, which does not show that the pathway is active here.
Only part of this genome's gene assignments is listed here.

[Reactions]
- Pyruvate + Thiamin diphosphate => 2-(alpha-Hydroxyethyl)thiamine diphosphate. Pyruvate + Thiamin diphosphate <=> 2-(alpha-Hydroxyethyl)thiamine diphosphate + CO2 (R00014, EC 1.2.4.1). Catalysed by pyruvate dehydrogenase E1 component: aceE (L0992_13270).
- 2-(alpha-Hydroxyethyl)thiamine diphosphate + Enzyme N6-(lipoyl)lysine <=> [Dihydrolipoyllysine-residue acetyltransferase] S-acetyldihydrolipoyllysine + Thiamin diphosphate (R03270, EC 1.2.4.1). Catalysed by pyruvate dehydrogenase E1 component: aceE.
- Phosphoenolpyruvate => Oxaloacetate. Orthophosphate + Oxaloacetate <=> H2O + Phosphoenolpyruvate + CO2 (R00345, EC 4.1.1.31). Catalysed by phosphoenolpyruvate carboxylase: ppc (L0992_14760).
- Acetyl-CoA <=> Acetyl phosphate. Acetyl-CoA + Orthophosphate <=> CoA + Acetyl phosphate (R00230, EC 2.3.1.8). Catalysed by phosphate acetyltransferase: pta (L0992_10985).
- Phosphoenolpyruvate => Pyruvate. ATP + Pyruvate <=> ADP + Phosphoenolpyruvate (R00200, EC 2.7.1.40). Catalysed by pyruvate kinase: pykF (L0992_02035), pyk (L0992_10780).
- Acetyl-CoA + Formate <=> Pyruvate. Acetyl-CoA + Formate <=> CoA + Pyruvate (R00212, EC 2.3.1.54). Catalysed by formate C-acetyltransferase: pflB (L0992_10705).
- Acetate <=> Acetyl adenylate. ATP + Acetate <=> Diphosphate + Acetyl adenylate (R00316, EC 6.2.1.1). Catalysed by acetyl-CoA synthetase: acs (L0992_15015).
- Acetyl adenylate <=> Acetyl-CoA. Acetyl adenylate + CoA <=> AMP + Acetyl-CoA (R00236, EC 6.2.1.1). Catalysed by acetyl-CoA synthetase: acs.
- Acetyl-CoA => Malonyl-CoA. ATP + Acetyl-CoA + HCO3- <=> ADP + Orthophosphate + Malonyl-CoA (R00742, EC 6.4.1.2). Catalysed by acetyl-CoA carboxylase, biotin carboxylase subunit: accC (L0992_15030); acetyl-CoA carboxylase carboxyl transferase subunit beta: accD (L0992_11395).
- Phosphoenolpyruvate => Pyruvate. Nucleoside triphosphate + Pyruvate <=> NDP + Phosphoenolpyruvate (R02320, EC 2.7.1.40). Catalysed by pyruvate kinase: pykF, pyk.
- Fumarate => Succinate. Quinone + Succinate <=> Hydroquinone + Fumarate (R02164, EC 1.3.5.1). Catalysed by succinate dehydrogenase flavoprotein subunit: frdA (L0992_01175); succinate dehydrogenase subunit C: frdC (L0992_01165); succinate dehydrogenase subunit D: frdD (L0992_01160).
- Acetaldehyde <=> Acetyl-CoA. Acetaldehyde + CoA + NAD+ <=> Acetyl-CoA + NADH + H+ (R00228, EC 1.2.1.10). Catalysed by acetaldehyde dehydrogenase / alcohol dehydrogenase: adhE (L0992_11160).
- Ethanol <=> Acetaldehyde. Ethanol + NAD+ <=> Acetaldehyde + NADH + H+ (R00754, EC 1.1.1.1). Catalysed by acetaldehyde dehydrogenase / alcohol dehydrogenase: adhE.
- (R)-S-Lactoylglutathione <=> Methylglyoxal. (R)-S-Lactoylglutathione <=> Glutathione + Methylglyoxal (R02530, EC 4.4.1.5). Catalysed by lactoylglutathione lyase: gloA (L0992_11110).

Name of this pathway: Pyruvate metabolism - Vibrio pomeroyi YSX02
KEGG pathway vpx00620
Class: Metabolism > Carbohydrate metabolism

[Modules complete in this genome]
- Phosphate acetyltransferase-acetate kinase pathway, acetyl-CoA => acetate (M00579)
